# Lipid metabolism > lipid degradation > phospholipase activities > phospholipase D activities > phospholipase D (PLD-epsilon)

Organism: Lupinus albus
Source: MapMan bin assignment (PLAZA 5.0)

Genes assigned to this bin (2):
- Lalb_Chr01g0013381
- Lalb_Chr22g0351751

Identifier: 5.7.2.4.4
Parent bin: Lipid metabolism > lipid degradation > phospholipase activities > phospholipase D activities
